Citrate cycle (TCA cycle) in Bacteroides coprophilus (metagenomic species pangenome msp_0114)
Subsystem of Gut microbiome atlas model msp_0114, a genome-scale metabolic model of Bacteroides coprophilus (metagenomic species pangenome msp_0114). It holds 11 reactions.
The model file names no subsystems; reactions are grouped by the subsystem or pathway that their identifiers have in BiGG, VMH, KEGG or MetaCyc, so a group may be only a fragment of its pathway.

1. Oxalosuccinate:NADP+ oxidoreductase (decarboxylating) (rxn00199), EC 1.1.1.42
   H+ + Oxalosuccinate => CO2 + 2-Oxoglutarate  (cytosol)

2. 2-oxoglutarate:ferredoxin oxidoreductase (decarboxylating) (rxn14048), EC 1.2.7.3
   CoA + 2-Oxoglutarate + 2 Oxidizedferredoxin => CO2 + 2 H+ + Succinyl-CoA + 2 Reducedferredoxin  (cytosol)

3. (S)-malate:NAD+ oxidoreductase (rxn00248), EC 1.1.1.37
   NAD + L-Malate <=> NADH + Oxaloacetate + H+  (cytosol)

4. Pyruvate:carbon-dioxide ligase (ADP-forming) (rxn00250), EC 6.4.1.1
   ATP + Pyruvate + H2CO3 <=> ADP + Phosphate + Oxaloacetate + H+  (cytosol)

5. Citrate oxaloacetate-lyase ((pro-3S)-CH2COO- -> acetyl-CoA) (rxn00256), EC 2.3.3.1, 2.3.3.3, 4.1.3.7
   H2O + Acetyl-CoA + Oxaloacetate => CoA + H+ + Citrate  (cytosol)

6. citrate hydro-lyase (rxn00974), EC 4.2.1.3, 4.2.1.4
   Citrate <=> H2O + cis-Aconitate  (cytosol)

7. isocitrate hydro-lyase (rxn01388), EC 4.2.1.3
   Isocitrate <=> H2O + cis-Aconitate  (cytosol)

8. (S)-Malate hydro-lyase (rxn00799), EC 4.2.1.2
   L-Malate <=> H2O + Fumarate  (cytosol)

9. Succinate:ubiquinone oxidoreductase (rxn06109), EC 1.3.5.1
   Succinate + Q <=> Fumarate + QH2  (cytosol)

10. Isocitrate:NADP+ oxidoreductase (decarboxylating) (rxn01387), EC 1.1.1.42
   NADPH + H+ + Oxalosuccinate => NADP + Isocitrate  (cytosol)

11. Isocitrate:NAD+ oxidoreductase (decarboxylating) (rxn00505), EC 1.1.1.41, 1.1.1.286
   NAD + Isocitrate => NADH + CO2 + 2-Oxoglutarate  (cytosol)